GMP biosynthesis in Gordonia neofelifaecis NRRL B-59395

Class: Purine metabolism. Proteins placed by automatic annotation (unreviewed entries).

Sub-pathway: GMP from XMP (L-Gln route)
Step 1 of 1: GMP synthase (glutamine-hydrolyzing) (EC 6.3.5.2). Genes: guaA (SCNU_03142, F1YFT6)
  XMP + L-glutamine + ATP + H2O = GMP + L-glutamate + AMP + diphosphate + 2 H(+) [RHEA:11680]
